Organism: Lactuca sativa
Source: MapMan bin assignment (PLAZA 5.0)

Genes assigned to this bin (48):
Lsat_1_v5_gn_1_101 Lsat_1_v5_gn_1_17460 Lsat_1_v5_gn_1_17500 Lsat_1_v5_gn_1_17521 Lsat_1_v5_gn_1_17540 Lsat_1_v5_gn_1_27801 Lsat_1_v5_gn_1_33201 Lsat_1_v5_gn_1_83080 Lsat_1_v5_gn_1_83120 Lsat_1_v5_gn_1_97200 Lsat_1_v5_gn_2_133341 Lsat_1_v5_gn_2_20701 Lsat_1_v5_gn_2_2200 Lsat_1_v5_gn_2_65820 Lsat_1_v5_gn_3_18781 Lsat_1_v5_gn_3_29000 Lsat_1_v5_gn_3_3140 Lsat_1_v5_gn_3_82881 Lsat_1_v5_gn_4_134960 Lsat_1_v5_gn_4_155360 Lsat_1_v5_gn_4_15781 Lsat_1_v5_gn_4_38920 Lsat_1_v5_gn_4_59441 Lsat_1_v5_gn_4_59521 Lsat_1_v5_gn_4_60660
Lsat_1_v5_gn_4_60721 Lsat_1_v5_gn_4_77200 Lsat_1_v5_gn_4_77220 Lsat_1_v5_gn_5_150041 Lsat_1_v5_gn_6_105880 Lsat_1_v5_gn_6_106520 Lsat_1_v5_gn_6_58181 Lsat_1_v5_gn_6_67920 Lsat_1_v5_gn_6_96340 Lsat_1_v5_gn_7_11501 Lsat_1_v5_gn_7_11581 Lsat_1_v5_gn_7_15900 Lsat_1_v5_gn_7_17841 Lsat_1_v5_gn_7_39400 Lsat_1_v5_gn_8_1580 Lsat_1_v5_gn_8_41701 Lsat_1_v5_gn_8_41720 Lsat_1_v5_gn_8_66101 Lsat_1_v5_gn_8_7581 Lsat_1_v5_gn_8_98340 Lsat_1_v5_gn_9_37881 Lsat_1_v5_gn_9_97780 Lsat_1_v5_gn_9_97840

MapMan bin: Solute transport > carrier-mediated transport > MOP superfamily > MATE family > metabolite transporter (DTX)
Identifier: 24.2.4.1.1
Parent bin: Solute transport > carrier-mediated transport > MOP superfamily > MATE family
